Cytoskeleton organisation > actin and tubulin folding > CCT chaperonin folding complex > subunit beta (CCT2)
Digitaria exilis, MapMan bin assignment (PLAZA 5.0)

Identifier: 20.3.1.2
Parent bin: Cytoskeleton organisation > actin and tubulin folding > CCT chaperonin folding complex

Genes assigned to this bin (2):
- Dexi5B01G0023070
- Dexi5A01G0022820
